Heme biosynthesis in Blastomonas RAC04

Genome GCF_001713435.1 (Alphaproteobacteria); 10 of 14 orthologous groups present.

- GlnS, Glutamyl-tRNA synthetase (COG0008; EC 6.1.1.17): BSY18_RS07885 (WP_069050232.1, 473 aa), BSY18_RS14720 (WP_069051012.1, 441 aa), BSY18_RS19390 (WP_069052052.1, 293 aa)
- HemB, Delta-aminolevulinic acid dehydratase (porphobilinogen synthase) (COG0113; EC 4.2.1.24): BSY18_RS09070 (WP_069050375.1, 337 aa)
- HemC, Porphobilinogen deaminase (COG0181; EC 2.5.1.61): BSY18_RS15980 (WP_083231508.1, 330 aa)
- HemD, Uroporphyrinogen-III synthase (COG1587; EC 4.2.1.75): BSY18_RS15985 (WP_069051155.1, 237 aa)
- HemE, Uroporphyrinogen-III decarboxylase (COG0407; EC 4.1.1.37): BSY18_RS15740 (WP_069051132.1, 350 aa)
- HemF, Coproporphyrinogen III oxidase, oxygen-dependent (COG0408; EC 1.3.3.3): BSY18_RS14820 (WP_069051940.1, 284 aa)
- HemN, Coproporphyrinogen III oxidase, SAM-dependent (COG0635; EC 1.3.98.3): BSY18_RS06655 (WP_054135341.1, 400 aa), BSY18_RS12045 (WP_069050754.1, 447 aa)
- HemJ, Protoporphyrinogen oxidase HemJ (COG1981; EC 1.3.99.-): BSY18_RS13475 (WP_069050867.1, 166 aa), BSY18_RS15735 (WP_171900255.1, 154 aa)
- HemH, Protoheme ferro-lyase (ferrochelatase) (COG0276; EC 4.99.1.1): BSY18_RS15940 (WP_069051150.1, 332 aa)
- CysG2, Siroheme synthase (precorrin-2 oxidase/ferrochelatase domain) (COG1648; EC 1.3.1.76): BSY18_RS06610 (WP_069050062.1, 261 aa)
Not found in this genome: HemA (COG0373), HemL (COG0001), FldA (COG0716), HemY (COG1232)
